Oxidative phosphorylation - Candidatus Borrelia fainii
KEGG pathway bfai00190
Organism: Candidatus Borrelia fainii (Prokaryotes > Bacteria > Spirochaetota > Borrelia)
Genes are placed on KEGG's reference pathway by orthology. The organism may not use every step.
Class: Metabolism > Energy metabolism

Genes
  atpA (BOFE_07620): V-type ATP synthase alpha chain [K02117; EC 7.1.2.2, 7.2.2.1]
  atpB (BOFE_07630): V/A-type H+/Na+-transporting ATPase subunit B [K02118]
  atpD (BOFE_07640): V/A-type H+/Na+-transporting ATPase subunit D [K02120]
  atpE (BOFE_07600): V/A-type H+/Na+-transporting ATPase subunit E [K02121]
  atpI (BOFE_07650): V/A-type H+/Na+-transporting ATPase subunit I [K02123]
  BOFE_07660: V/A-type H+/Na+-transporting ATPase subunit K [K02124]
